Organism: Polaribacter porphyrae. Proteins placed by automatic annotation (unreviewed entries).

Sub-pathway: L-homocysteine from O-succinyl-L-homoserine
Step 1 of 1. Genes: metZ (BTO18_09680, A0A2S7WPB0)
  O-succinyl-L-homoserine + hydrogen sulfide = L-homocysteine + succinate [RHEA:27826]

Sub-pathway: L-homoserine from L-aspartate
Step 1 of 3: aspartate kinase (EC 2.7.2.4). Genes: BTO18_13985 (A0A2S7WRX4)
  L-aspartate + ATP = 4-phospho-L-aspartate + ADP [RHEA:23776]
Step 1 of 3: aspartate kinase (EC 2.7.2.4); homoserine dehydrogenase (EC 1.1.1.3). Genes: BTO18_09685 (A0A2S7WP87), BTO18_14575 (A0A2S7WRU2)
  L-aspartate + ATP = 4-phospho-L-aspartate + ADP [RHEA:23776]
  L-homoserine + NAD(+) = L-aspartate 4-semialdehyde + NADH + H(+) [RHEA:15757]
  L-homoserine + NADP(+) = L-aspartate 4-semialdehyde + NADPH + H(+) [RHEA:15761]
Step 2 of 3: aspartate-semialdehyde dehydrogenase (EC 1.2.1.11). Genes: asd (BTO18_14905, A0A2S7WS11)
  L-aspartate 4-semialdehyde + phosphate + NADP(+) = 4-phospho-L-aspartate + NADPH + H(+) [RHEA:24284]

Sub-pathway: L-methionine from L-homocysteine (MetH route)
Step 1 of 1: methionine synthase (EC 2.1.1.13). Genes: BTO18_09595 (A0A2S7WP85)
  (6S)-5-methyl-5,6,7,8-tetrahydrofolate + L-homocysteine = (6S)-5,6,7,8-tetrahydrofolate + L-methionine [RHEA:11172]

Pathway: L-methionine biosynthesis via de novo pathway (amino-acid biosynthesis) in Polaribacter porphyrae.
